UDP-alpha-D-glucuronate biosynthesis in Streptomyces variegatus

Class: Nucleotide-sugar biosynthesis. Proteins placed by automatic annotation (unreviewed entries).

Sub-pathway: UDP-alpha-D-glucuronate from UDP-alpha-D-glucose
Step 1 of 1: UDP-glucose 6-dehydrogenase (EC 1.1.1.22). Genes: UK15_17495 (A0A0M2GQY7)
  UDP-alpha-D-glucose + 2 NAD(+) + H2O = UDP-alpha-D-glucuronate + 2 NADH + 3 H(+) [RHEA:23596]
